Organism: Trema orientale. Proteins placed by automatic annotation (unreviewed entries).

Other members. Genes: TorLOX3 (TorRG33x02_310610, A0A2P5BS96), TorRG33x02_310690 (A0A2P5BSA4), TorRG33x02_310660 (A0A2P5BSB4), TorRG33x02_310680 (A0A2P5BSD4), TorLOX2 (TorRG33x02_310630, A0A2P5BSD7), TorLOX8 (TorRG33x02_286750, A0A2P5CFQ0), TorLOX1 (TorRG33x02_286740, A0A2P5CFQ2), TorLOX7 (TorRG33x02_286790, A0A2P5CFR2), TorLOX11 (TorRG33x02_286800, A0A2P5CFT5), TorLOX9 (TorRG33x02_286760, A0A2P5CFU0), TorRG33x02_228550 (A0A2P5E6Z2), TorLOX12 (TorRG33x02_228560, A0A2P5E6Z8), TorLOX10 (TorRG33x02_228530, A0A2P5E723), TorLOX6 (TorRG33x02_213790, A0A2P5EB59), TorLOX4 (TorRG33x02_206280, A0A2P5EDG0), TorLOX5 (TorRG33x02_019920, A0A2P5FWP7)

Pathway: oxylipin biosynthesis (lipid metabolism) in Trema orientale.
